# Phosphotransferase system (PTS) - Natronobacterium lacisalsi
KEGG pathway hlc02060
Organism: Natronobacterium lacisalsi (Prokaryotes > Archaea > Methanobacteriota > Natronobacterium)
Projected from a reference pathway through KEGG orthologs, so not all of it need apply to this organism.
Class: Environmental Information Processing > Membrane transport

The phosphoenolpyruvate (PEP)-dependent phosphotransferase system (PTS) is a major mechanism used by bacteria for uptake of carbohydrates, particularly hexoses, hexitols, and disaccharides, where the source of energy is from PEP. The PTS consists of two general components, enzyme I (EI) and histidine phosphocarrier protein (HPr), and of membrane-bound sugar specific permeases (enzymes II). Each enzyme II (EII) complex consists of one or two hydrophobic integral membrane domains (domains C and D) and two hydrophilic domains (domains A and B). EII complexes may exist as distinct proteins or as a single multidomain protein. The PTS catalyzes the uptake of carbohydrates and their conversion into their respective phosphoesters during transport. There are four successive phosphoryl transfers in the PTS. Initial autophosphorylation of EI, using PEP as a substrate, is followed by transfer of the phosphoryl group from EI to HPr. EIIA catalyzes the self-phosphoryl transfer from HPr after which the phosphoryl group is transferred to histidine or cysteine residues of EIIB. The sugar is transported through the membrane-bound EIIC and is phosphorylated by the appropriate sugar-specific EIIB.

## Interactions and regulation (reference wiring, genes placed by orthology)
- CHINAEXTREME12025 [ptsI] activates CHINAEXTREME12020 [ptsH] by phosphorylation.

## Genes
- CHINAEXTREME12025: phosphoenolpyruvate--protein phosphotransferase [K08483; EC 2.7.3.9]
- CHINAEXTREME12020: phosphocarrier protein HPr [K02784]
